Integrated stress response (ISR) signaling pathway - Luteibacter sp. E-22
KEGG pathway luz04156
Organism: Luteibacter sp. E-22 (Prokaryotes > Bacteria > other Gammaproteobacteria > Luteibacter)
Genes are placed on KEGG's reference pathway by orthology. The organism may not use every step.
Only part of this genome's gene assignments is listed here.
Class: Cellular Processes > Cell growth and death

Genes:
- dnaK (ACN9M2_08030): molecular chaperone DnaK [K04043]
- groL (ACN9M2_02325): chaperonin GroEL [K04077; EC 5.6.1.7]
